Organism: Cucumis sativus
Source: MapMan bin assignment (MapMan store resource 536)

Genes assigned to this bin (1):
- csav3_5g006500

MapMan bin: Protein homeostasis > ubiquitin-proteasome system > N-degron pathways > Pro/N-degron pathway > GID ubiquitination complex > component GID9
Identifier: 19.2.1.3.1.9
Parent bin: Protein homeostasis > ubiquitin-proteasome system > N-degron pathways > Pro/N-degron pathway > GID ubiquitination complex
